Fatty acid degradation - Staphylococcus taiwanensis
KEGG pathway stas00071
Organism: Staphylococcus taiwanensis (Prokaryotes > Bacteria > Bacilli > Staphylococcus)
The steps and any description are KEGG's general ones. This genome's genes are matched to them by orthology.
Class: Metabolism > Lipid metabolism

[Reactions]
3-Oxohexanoyl-CoA <=> Butanoyl-CoA + Acetyl-CoA. Acetyl-CoA + Butanoyl-CoA <=> CoA + 3-Oxohexanoyl-CoA (R01177, EC 2.3.1.9). Catalysed by acetyl-CoA C-acetyltransferase: HYI43_02390, HYI43_10875.
Acetoacetyl-CoA <=> Acetyl-CoA. 2 Acetyl-CoA <=> CoA + Acetoacetyl-CoA (R00238, EC 2.3.1.9). Catalysed by acetyl-CoA C-acetyltransferase: HYI43_02390, HYI43_10875.
Primary alcohol <=> Aldehyde. Primary alcohol + NAD+ <=> Aldehyde + NADH + H+ (R00623, EC 1.1.1.1). Catalysed by alcohol dehydrogenase, propanol-preferring: adhP (HYI43_10705).
Aldehyde <=> Fatty acid. Aldehyde + NAD+ + H2O <=> Fatty acid + NADH + H+ (R00631, EC 1.2.1.3). Catalysed by aldehyde dehydrogenase (NAD+): HYI43_02560, HYI43_04340.
